Nitrogen metabolism in Pseudomonas putida DLL E4
Subsystem of AGORA2 Pseudomonas putida DLL E4, a genome-scale metabolic model of Pseudomonas putida DLL E4, version 2.01. It holds 3 reactions and 2 genes.
Reactions are grouped by the subsystem they have in other AGORA2 strains.

reaction | equation | compartment | EC | gene rule | PMID
NODOx: nitric oxide dioxygenase | NADH + 2 Nitric oxide + 2 O2 -> H+ + NAD+ + 2 Nitrate | cytoplasm | 1.14.12.17 | Pseudomonas_putida_DLL_E4__.RAST.CDS.854 | -
NODOy: nitric oxide dioxygenase | NADPH + 2 Nitric oxide + 2 O2 -> H+ + NADP+ + 2 Nitrate | cytoplasm | 1.14.12.17 | Pseudomonas_putida_DLL_E4__.RAST.CDS.854 | -
UGLYCH: Ureidoglycolate hydrolase | H2O + 2 H+ + (-)-Ureidoglycolate -> CO2 + glyoxylate + 2 Ammonium | cytoplasm | 3.5.3.19 | Pseudomonas_putida_DLL_E4__.RAST.CDS.4355 | -

Genes: Pseudomonas_putida_DLL_E4__.RAST.CDS.854, Pseudomonas_putida_DLL_E4__.RAST.CDS.4355